Tyrosine metabolism - Methanolacinia petrolearia
KEGG pathway mpi00350
Organism: Methanolacinia petrolearia (Prokaryotes > Archaea > Methanobacteriota > Methanolacinia)
Genes are placed on KEGG's reference pathway by orthology. The organism may not use every step.
Class: Metabolism > Amino acid metabolism

[Reactions]
- L-Tyrosine <=> 3-(4-Hydroxyphenyl)pyruvate. L-Tyrosine + 2-Oxoglutarate <=> 3-(4-Hydroxyphenyl)pyruvate + L-Glutamate (R00734, EC 2.6.1.1, 2.6.1.9). Catalysed by aspartate aminotransferase: Mpet_0318, Mpet_1328; histidinol-phosphate aminotransferase: Mpet_2385.
- L-Tyrosine => Tyramine. L-Tyrosine <=> Tyramine + CO2 (R00736, EC 4.1.1.25). Catalysed by tyrosine decarboxylase / aspartate 1-decarboxylase: Mpet_0341.
